One subsystem of EMBL GEMs Streptosporangium amethystogenes NRRL B 2639, a genome-scale metabolic model of Streptosporangium amethystogenes NRRL B 2639: 58 reactions and 4 genes.
The model file names no subsystems; reactions are grouped by the subsystem or pathway that their identifiers have in BiGG, VMH, KEGG or MetaCyc, so a group may be only a fragment of its pathway.

1. 3 hydroxyphenylacetic acid transport via diffusion extracellular to periplasm
   3 Hydroxyphenylacetic acid [extracellular space] <-> 3 Hydroxyphenylacetic acid [periplasm]
   Genes: WP_030904491.1 or WP_030918696.1

2. N-Acetyl-D-glucosamine transport via diffusion (extracellular to periplasm)
   N-Acetyl-D-glucosamine [extracellular space] <-> N-Acetyl-D-glucosamine [periplasm]

3. N-acetylmuramate transport via diffusion (extracellular to periplasm)
   N-Acetylmuramate [extracellular space] -> N-Acetylmuramate [periplasm]

4. Adenine transport via diffusion (extracellular to periplasm)
   Adenine [extracellular space] <-> Adenine [periplasm]

5. Agmatine transport via diffusion (extracellular to periplasm)
   Agmatine [extracellular space] <-> Agmatine [periplasm]

6. AMP transport via diffusion (extracellular to periplasm)
   AMP [extracellular space] <-> AMP [periplasm]

7. GlcNAc-anhMurNAc transport via diffusion (extracellular to periplasm)
   N-Acetyl-D-glucosamine(anhydrous)N-Acetylmuramic acid [extracellular space] <-> N-Acetyl-D-glucosamine(anhydrous)N-Acetylmuramic acid [periplasm]

8. Arsenite transport via diffusion (extracellular to periplasm)
   Arsenite [extracellular space] <-> Arsenite [periplasm]

9. Butanesulfonate transport via diffusion (extracellular to periplasm)
   Butanesulfonate [extracellular space] <-> Butanesulfonate [periplasm]

10. Cadmium (Cd+2) transport via diffusion (extracellular to periplasm)
   Cadmium [extracellular space] <-> Cadmium [periplasm]

11. Cellobiose transport transport via diffusion extracellular to periplasm
   Cellobiose [extracellular space] <-> Cellobiose [periplasm]
   Genes: WP_030904491.1 or WP_030918696.1

12. Cellobiose transport via permease
   Cellobiose [periplasm] -> Cellobiose [cytosol]

13. CMP transport via diffusion (extracellular to periplasm)
   CMP [extracellular space] <-> CMP [periplasm]

14. Cobalt (Co+2) transport via diffusion (extracellular to periplasm)
   Co2+ [extracellular space] <-> Co2+ [periplasm]

15. L-carnitine transport via diffusion (extracellular to periplasm)
   L-Carnitine [extracellular space] <-> L-Carnitine [periplasm]

16. DAMP transport via diffusion (extracellular to periplasm)
   DAMP [extracellular space] <-> DAMP [periplasm]

17. D-arabinose transport via diffusion (extracellular to periplasm)
   D Arabinose [extracellular space] <-> D Arabinose [periplasm]
   Genes: WP_030904491.1 or WP_030918696.1

18. Decanoate transport via diffusion (extracellular to periplasm)
   Decanoate (n-C10:0) [extracellular space] <-> Decanoate (n-C10:0) [periplasm]

19. DCMP transport via diffusion (extracellular to periplasm)
   DCMP [extracellular space] <-> DCMP [periplasm]

20. DGMP transport via diffusion (extracellular to periplasm)
   DGMP [extracellular space] <-> DGMP [periplasm]

21. Deoxyguanosine transport via diffusion (extracellular to periplasm)
   Deoxyguanosine [extracellular space] <-> Deoxyguanosine [periplasm]

22. Deoxyribose transport via diffusion extracellular to periplasm
   Deoxyribose [extracellular space] <-> Deoxyribose [periplasm]
   Genes: WP_030904491.1

23. DTMP transport via diffusion (extracellular to periplasm)
   DTMP [extracellular space] <-> DTMP [periplasm]

24. Ethanesulfonate transport via diffusion (extracellular to periplasm)
   Ethanesulfonate [extracellular space] <-> Ethanesulfonate [periplasm]

25. Iron (II) transport via diffusion (extracellular to periplasm)
   Fe2+ [extracellular space] <-> Fe2+ [periplasm]

26. Formamide transport via diffusion extracellular to periplasm
   Formamide [extracellular space] <-> Formamide [periplasm]
   Genes: WP_030904491.1

27. Glycero-3-phosphoethanolamine transport via diffusion (extracellular to periplasm)
   Sn-Glycero-3-phosphoethanolamine [extracellular space] <-> Sn-Glycero-3-phosphoethanolamine [periplasm]

28. D-glucuronat transport via diffusion (extracellular to periplasm)
   D-Glucuronate [extracellular space] <-> D-Glucuronate [periplasm]

29. L-glutamine transport via diffusion (extracellular to periplasm)
   L-Glutamine [extracellular space] <-> L-Glutamine [periplasm]

30. Glycine betaine transport via diffusion (extracellular to periplasm)
   Glycine betaine [extracellular space] <-> Glycine betaine [periplasm]

31. GMP transport via diffusion (extracellular to periplasm)
   GMP [extracellular space] <-> GMP [periplasm]

32. Guanosine transport via diffusion (extracellular to periplasm)
   Guanosine [extracellular space] <-> Guanosine [periplasm]

33. H2O transport via diffusion (extracellular to periplasm)
   H2O [extracellular space] <-> H2O [periplasm]
   Genes: WP_030917797.1 (can also be spontaneous)

34. Mercury (Hg+2) transport via diffusion (extracellular to periplasm)
   Hg2+ [extracellular space] <-> Hg2+ [periplasm]

35. 3-(3-hydroxyphenyl)propionate transport via diffusion (extracellular to periplasm)
   3-(3-hydroxy-phenyl)propionate [extracellular space] <-> 3-(3-hydroxy-phenyl)propionate [periplasm]

36. L-isoleucine transport via diffusion (extracellular to periplasm)
   L-Isoleucine [extracellular space] <-> L-Isoleucine [periplasm]

37. IMP transport via diffusion (extracellular to periplasm)
   IMP [extracellular space] <-> IMP [periplasm]

38. Isethionate transport via diffusion (extracellular to periplasm)
   Isethionic acid [extracellular space] <-> Isethionic acid [periplasm]

39. Magnesium (Mg+2) transport via diffusion (extracellular to periplasm)
   Magnesium [extracellular space] <-> Magnesium [periplasm]

40. Ammonia transport via diffusion (extracellular to periplasm)
   Ammonium [extracellular space] <-> Ammonium [periplasm]
   Genes: none (spontaneous)

41. Nitrate transport via diffusion (extracellular to periplasm)
   Nitrate [extracellular space] <-> Nitrate [periplasm]

42. Oxaloacetate transport via diffusion extracellular to periplasm, EC 5.3.2.2
   Oxaloacetate [extracellular space] <-> Oxaloacetate [periplasm]
   Genes: WP_030904491.1

43. Octanoate transport via diffusion (extracellular to periplasm)
   Octanoate (n-C8:0) [extracellular space] <-> Octanoate (n-C8:0) [periplasm]

44. L-Prolinylglycine transport via diffusion (extracellular to periplasm)
   L-Prolinylglycine [extracellular space] <-> L-Prolinylglycine [periplasm]

45. Putrescine transport via diffusion (extracellular to periplasm)
   Putrescine [extracellular space] <-> Putrescine [periplasm]

46. Raffinose transport transport via diffusion extracellular to periplasm
   Raffinose [extracellular space] <-> Raffinose [periplasm]
   Genes: WP_030904491.1 or WP_030918696.1

47. Ribose transport via diffusion (extracellular to periplasm)
   D-Ribose [extracellular space] <-> D-Ribose [periplasm]

48. Salicin transport transport via diffusion extracellular to periplasm
   Salicin [extracellular space] <-> Salicin [periplasm]
   Genes: WP_030904491.1 or WP_030918696.1

49. Sulfate transport via diffusion (extracellular to periplasm)
   Sulfate [extracellular space] <-> Sulfate [periplasm]

50. Spermidine transport via diffusion (extracellular to periplasm)
   Spermidine [extracellular space] <-> Spermidine [periplasm]

51. Sulfoaceate transport via diffusion (extracellular to periplasm)
   Sulfoacetate [extracellular space] <-> Sulfoacetate [periplasm]

52. D-tartrate transport via diffusion (extracellular to periplasm)
   D-tartrate [extracellular space] <-> D-tartrate [periplasm]

53. UMP transport via diffusion (extracellular to periplasm)
   UMP [extracellular space] <-> UMP [periplasm]

54. Uracil transport via diffusion (extracellular to periplasm)
   Uracil [extracellular space] <-> Uracil [periplasm]

55. Urea transport via diffusion (extracellular to periplasm)
   Urea [extracellular space] <-> Urea [periplasm]
   Genes: WP_084195585.1

56. L-valine transport via diffusion (extracellular to periplasm)
   L-Valine [extracellular space] <-> L-Valine [periplasm]

57. XMP transport via diffusion (extracellular to periplasm)
   Xanthosine 5'-phosphate [extracellular space] <-> Xanthosine 5'-phosphate [periplasm]

58. D-xylose transport via diffusion (extracellular to periplasm)
   D-Xylose [extracellular space] <-> D-Xylose [periplasm]

Genes: WP_030904491.1, WP_030918696.1, WP_030917797.1, WP_084195585.1

Subsystem: Transport, Outer Membrane Porin